# Protein homeostasis > protein quality control > ribosome-associated chaperone activities

Organism: Carpinus fangiana
Source: MapMan bin assignment (PLAZA 5.0)

Protein homeostasis > protein quality control > ribosome-associated chaperone activities > NAC chaperone heterodimer (7):
Cfa010975, Cfa016149, Cfa027108, Cfa008006, Cfa026964, Cfa017793, Cfa019253

Protein homeostasis > protein quality control > ribosome-associated chaperone activities > co-chaperone (Jjj1) (2):
Cfa025727, Cfa019327

Protein homeostasis > protein quality control > ribosome-associated chaperone activities > co-chaperone (ZRF) (1):
Cfa026155

Identifier: 19.1.2
Parent bin: Protein homeostasis > protein quality control
Child terms with annotated genes: Protein homeostasis > protein quality control > ribosome-associated chaperone activities > NAC chaperone heterodimer (7); Protein homeostasis > protein quality control > ribosome-associated chaperone activities > co-chaperone (Jjj1) (2); Protein homeostasis > protein quality control > ribosome-associated chaperone activities > co-chaperone (ZRF) (1)
